A KEGG organism pathway
Organism: Vidua macroura (Pin-tailed whydah) (Eukaryotes > Animals > Birds > Passeriformes)
Derived from the reference map by orthology, which does not show that the pathway is active here.
Only part of this genome's gene assignments is listed here.

Interactions and regulation (reference wiring, genes placed by orthology):
* Key: -> activation, -| inhibition, => induced expression, =| repressed expression, --- binding, -+- dissociation, ..> indirect effect, -/- lost interaction, ... state change.
* 1-Acyl-sn-glycerol 3-phosphate -> LPAR1/LPAR4/LPAR5
* LPAR1/LPAR4/LPAR5 -> GNA13
* GNA13 -> ARHGEF12
* ARHGEF12 -> RHOA
* RHOA -> ROCK1/ROCK2
* RHOA -| RAC1
* RAC1 -> IQGAP1/IQGAP2; BAIAP2; PAK2 group (PAK2, PAK3, PAK6, 128814246 [PAK3])
* RAC1 -| the complex of ABI2 + CYFIP1/CYFIP2
* PAK2 group phosphorylates ARHGEF6/ARHGEF7 and LIMK2
* PAK2 group -| MYLK/MYLK3 (phosphorylation)
* ARHGEF6/ARHGEF7 -> GIT1; RAC1
* ARHGEF6/ARHGEF7 -| ARHGEF12
* GIT1 -| PXN
* MYLK/MYLK3 phosphorylates MYL2 group (MYL2, MYL9, MYL10, 128807488 [MYL12], 128803066 [MYLPF])
* LIMK2 -| CFL2 (phosphorylation)
* the complex of ABI2 + CYFIP1/CYFIP2 -| the complex of WASF1 + BRK1
* the complex of WASF1 + BRK1 -> ACTR2 group (ACTR2, ACTR3, ACTR3B, ARPC1A, ARPC1B, ARPC2, ARPC4, ARPC5, ARPC5L)
* BAIAP2 -> WASF2
* WASF2 -> ACTR2 group
* ROCK1/ROCK2 -> MYL2 group
* ROCK1/ROCK2 phosphorylates SLC9A1, PIP5K1C group (PIP5K1C, PIP5K1B, PIP4K2A, PIP4K2B, PIKFYVE, 128802990 [PIP4K2]) and LIMK2
* ROCK1/ROCK2 -| PPP1CB group (PPP1CB, PPP1CA, PPP1CC, PPP1R12A, PPP1R12B) (phosphorylation)
* PIP5K1C group is linked to VCL and ACTN1 via 1-Phosphatidyl-D-myo-inositol 4,5-bisphosphate/1-Phosphatidyl-1D-myo-inositol 3,4-bisphosphate
* SLC9A1 -> EZR/RDX/MSN
* PPP1CB group -| MYL2 group (dephosphorylation)
* F2 -> F2R
* F2R -> GNA13
* INS -> INSRR group (INSRR, EGFR, FGFR1, FGFR2, FGFR3, FGFR4, PDGFRA, PDGFRB)
* INSRR group -> SOS1/SOS2
* SOS1/SOS2 -> KRAS group (KRAS, NRAS, RRAS2, MRAS)
* KRAS group -> BRAF/RAF1/MOS; PIK3CB group (PIK3CB, PIK3CA, PIK3CD, PIK3R3, PIK3R2, PIK3R1); ARHGEF6
* BRAF/RAF1/MOS phosphorylates MAP2K1/MAP2K2
* MAP2K1/MAP2K2 phosphorylates MAPK1
* MAPK1 -| ROCK1/ROCK2 (phosphorylation)
* ARHGEF6 -> RAC1
* EGF group (EGF, FGF1, FGF9, FGF5, FGF6, FGF3, FGF4, FGF8, FGF7, FGF16, FGF18, FGF10, FGF23, PDGFA, PDGFD, PDGFC) -> INSRR group
* FN1 -> ITGA1 group (ITGA1, ITGA2, ITGA2B, ITGA3, ITGA4, ITGA6, ITGA8, ITGA9, ITGA10, ITGA11, ITGAV, ITGB1, ITGB2, ITGB3, ITGB4, ITGB5, ITGB6, ITGB8)
* ITGA1 group -> SRC; the complex of CRKL/CRK + BCAR1 + PTK2
* SRC phosphorylates ARHGAP35
* ARHGAP35 -| RHOA
* the complex of CRKL/CRK + BCAR1 + PTK2 -> DOCK1
* DOCK1 -> RAC1
* Acetylcholine -> BDKRB2 group (BDKRB2, CHRM2, CHRM3, CHRM5)
* BDKRB2 group -> GNG12
* GNG12 -> FGD3; PAK2 group
* FGD3 -> CDC42
* CDC42 -> PAK2 group; IQGAP1/IQGAP2; DIAPH3; WASL
* DIAPH3 -> BAIAP2
* BAIAP2 -> ENAH
* WASL -> ACTR2 group
* C6 group (C6, C7, C8A, C8B, C8G, C9) -> AKT3/AKT1
* CXCR4 -> GNA13
* VAV3/VAV2/TIAM1 is linked to PIK3CB group via Phosphatidylinositol-3,4,5-trisphosphate
* VAV3/VAV2/TIAM1 -> RAC1
* APC2/APC -> SPATA13
* SPATA13 -> RAC1
* ACTB/ACTG1/128813222 [ACTB_G1] --- ACTR2 group
* CYRIA/CYRIB/128818938 [CYRI] -| RAC1
* ACTB/ACTG1/128813222 [ACTB_G1] --- CFL2; PFN2/PFN1; TMSB4X
* SSH1/SSH2 dephosphorylates CFL2
* MYH9/MYH11/MYH10 --- ACTB/ACTG1/128813222 [ACTB_G1]; MYL2 group
* VCL is linked to PIP5K1C group via 1-Phosphatidyl-D-myo-inositol 4,5-bisphosphate/1-Phosphatidyl-1D-myo-inositol 3,4-bisphosphate

Genes:
* PIP5K1C (128819226): 1-phosphatidylinositol-4-phosphate 5-kinase [K00889; EC 2.7.1.68]
* PIP5K1B (128821674): 1-phosphatidylinositol-4-phosphate 5-kinase [K00889; EC 2.7.1.68]
* MYLK (128809985): myosin-light-chain kinase [K00907; EC 2.7.11.18]
* MYLK3 (128812652): myosin-light-chain kinase [K00907; EC 2.7.11.18]
* 128802990: 1-phosphatidylinositol-5-phosphate 4-kinase [K00920; EC 2.7.1.149]
* PIP4K2A (128803544): 1-phosphatidylinositol-5-phosphate 4-kinase [K00920; EC 2.7.1.149]
* PIP4K2B (128819796): 1-phosphatidylinositol-5-phosphate 4-kinase [K00920; EC 2.7.1.149]
* PIKFYVE (128809867): 1-phosphatidylinositol-3-phosphate 5-kinase [K00921; EC 2.7.1.150]
* PIK3CB (128812182): phosphatidylinositol-4,5-bisphosphate 3-kinase catalytic subunit alpha/beta/delta [K00922; EC 2.7.1.153]
* PIK3CA (128812445): phosphatidylinositol-4,5-bisphosphate 3-kinase catalytic subunit alpha/beta/delta [K00922; EC 2.7.1.153]
* PIK3CD (128818206): phosphatidylinositol-4,5-bisphosphate 3-kinase catalytic subunit alpha/beta/delta [K00922; EC 2.7.1.153]
* F2 (128808500): coagulation factor II (thrombin) [K01313; EC 3.4.21.5]
* APC2 (128819288): adenomatosis polyposis coli protein [K02085]
* APC (128821440): adenomatosis polyposis coli protein [K02085]
* PIK3R3 (128811254): phosphoinositide-3-kinase regulatory subunit alpha/beta/delta [K02649]
* PIK3R2 (128819196): phosphoinositide-3-kinase regulatory subunit alpha/beta/delta [K02649]
* PIK3R1 (128821768): phosphoinositide-3-kinase regulatory subunit alpha/beta/delta [K02649]
* SOS1 (128804874): son of sevenless [K03099]
* SOS2 (128808460): son of sevenless [K03099]
* F2R (128821836): coagulation factor II (thrombin) receptor [K03914]
* BDKRB2 (128808904): bradykinin receptor B2 [K03916]
* C6 (128822262): complement component 6 [K03995]
* C7 (128821769): complement component 7 [K03996]
* C8A (128811835): complement component 8 subunit alpha [K03997]
* C8B (128811836): complement component 8 subunit beta [K03998]
* C8G (128817798): complement component 8 subunit gamma [K03999]
* C9 (128822548): complement component 9 [K04000]
* CHRM2 (128807675): muscarinic acetylcholine receptor M2 [K04130]
* CHRM3 (128805761): muscarinic acetylcholine receptor M3 [K04131]
* CHRM5 (128809062): muscarinic acetylcholine receptor M5 [K04133]
* CXCR4 (128810330): C-X-C chemokine receptor type 4 [K04189]
* LPAR4 (128814322): lysophosphatidic acid receptor 4 [K04275]
* LPAR1 (128821755): lysophosphatidic acid receptor 1 [K04289]
* GNG12 (128811150): guanine nucleotide-binding protein G(I)/G(S)/G(O) subunit gamma-12 [K04347]
* EGF (128806894): epidermal growth factor [K04357]
* FGF9 (128804262): fibroblast growth factor [K04358]
* FGF5 (128806258): fibroblast growth factor [K04358]
* FGF6 (128807027): fibroblast growth factor [K04358]
* FGF3 (128809188): fibroblast growth factor [K04358]
* FGF4 (128809279): fibroblast growth factor [K04358]
* FGF8 (128810817): fibroblast growth factor [K04358]
* FGF7 (128813572): fibroblast growth factor [K04358]
* FGF16 (128814264): fibroblast growth factor [K04358]
* FGF18 (128815092): fibroblast growth factor [K04358]
* FGF10 (128822537): fibroblast growth factor [K04358]
* PDGFA (128815462): platelet-derived growth factor subunit A [K04359]
* EGFR (128812050): epidermal growth factor receptor [K04361; EC 2.7.10.1]
* FGFR1 (128820213): fibroblast growth factor receptor 1 [K04362; EC 2.7.10.1]
* PDGFRA (128806159): platelet-derived growth factor receptor alpha [K04363; EC 2.7.10.1]
* BRAF (128807858): B-Raf proto-oncogene serine/threonine-protein kinase [K04365; EC 2.7.11.1]
* RAF1 (128813901): RAF proto-oncogene serine/threonine-protein kinase [K04366; EC 2.7.11.1]
* MOS (128817016): proto-oncogene serine/threonine-protein kinase mos [K04367; EC 2.7.11.1]
* MAP2K1 (128813326): mitogen-activated protein kinase kinase 1 [K04368; EC 2.7.12.2]
* MAP2K2 (128819344): mitogen-activated protein kinase kinase 2 [K04369; EC 2.7.12.2]
* MAPK1 (128816202): mitogen-activated protein kinase 1/3 [K04371; EC 2.7.11.24]
* RAC1 (128815248): Ras-related C3 botulinum toxin substrate 1 [K04392]
* CDC42 (128818395): cell division control protein 42 [K04393]
* PAK2 (128812482): p21-activated kinase 2 [K04410; EC 2.7.11.1]
* CRKL (128816233): C-crk adapter molecule crk [K04438]
* CRK (128817170): C-crk adapter molecule crk [K04438]
* AKT3 (128804634): RAC serine/threonine-protein kinase [K04456; EC 2.7.11.1]
* AKT1 (128808871): RAC serine/threonine-protein kinase [K04456; EC 2.7.11.1]
* RHOA (128813882): Ras homolog gene family, member A [K04513]
* ROCK1 (128806416): Rho-associated protein kinase 1 [K04514; EC 2.7.11.39]
* INS (128809330): insulin [K04526]
* GNA13 (128816813): guanine nucleotide-binding protein subunit alpha-13 [K04639]
* INSRR (128820325): insulin receptor-related receptor [K05086; EC 2.7.10.1]
* PDGFRB (128814949): platelet-derived growth factor receptor beta [K05089; EC 2.7.10.1]
* FGFR2 (128810603): fibroblast growth factor receptor 2 [K05093; EC 2.7.10.1]
* FGFR3 (128806335): fibroblast growth factor receptor 3 [K05094; EC 2.7.10.1]
* FGFR4 (128815038): fibroblast growth factor receptor 4 [K05095; EC 2.7.10.1]
* PDGFD (128803836): platelet derived growth factor C/D [K05450]
* PDGFC (128806236): platelet derived growth factor C/D [K05450]
* BAIAP2 (128816702): BAI1-associated protein 2 [K05627]
* 128813222: actin beta/gamma 1 [K05692]
* ACTB (128815652): actin beta/gamma 1 [K05692]
* ACTG1 (128816621): actin beta/gamma 1 [K05692]
* ACTN1 (128808558): actinin alpha 1/4 [K05699]
* VCL (128810521): vinculin [K05700]
* SRC (128815840): tyrosine-protein kinase Src [K05704; EC 2.7.10.2]
* FN1 (128810380): fibronectin 1 [K05717]
* ITGB1 (128812162): integrin beta 1 [K05719]
* FGD3 (128813672): FYVE, RhoGEF and PH domain containing 3 [K05722]
* PTK2 (128806731): focal adhesion kinase 1 [K05725; EC 2.7.10.2]
* BCAR1 (128812872): breast cancer anti-estrogen resistance 1 [K05726]
* ARHGEF6 (128814631): Rho guanine nucleotide exchange factor 6 [K05729]
* VAV3 (128811221): guanine nucleotide exchange factor VAV [K05730]
* VAV2 (128817623): guanine nucleotide exchange factor VAV [K05730]
* TIAM1 (128803270): T-lymphoma invasion and metastasis-inducing protein 1 [K05731]
* ARHGAP35 (128802734): glucocorticoid receptor DNA-binding factor 1 [K05732]
* 128814246: p21-activated kinase 3 [K05733; EC 2.7.11.1]
* PAK3 (128814366): p21-activated kinase 3 [K05733; EC 2.7.11.1]
* PAK6 (128809353): p21-activated kinase 6 [K05735; EC 2.7.11.1]
* GIT1 (128817350): G protein-coupled receptor kinase interactor 1 [K05737]
* SLC9A1 (128819040): solute carrier family 9 (sodium/hydrogen exchanger), member 1 [K05742]
* LIMK2 (128816390): LIM domain kinase 2 [K05744; EC 2.7.11.1]
* DIAPH3 (128803864): diaphanous 3 [K05745]
* ENAH (128805037): enabled [K05746]
* WASF2 (128818879): WAS protein family, member 2 [K05748]
* CYFIP1 (128804358): cytoplasmic FMR1 interacting protein [K05749]
* CYFIP2 (128814882): cytoplasmic FMR1 interacting protein [K05749]
* ABI2 (128810347): abl interactor 2 [K05751]
* BRK1 (128814162): chromosome 3 open reading frame 10 [K05752]
* WASF1 (128804841): WAS protein family, member 1 [K05753]
* ARPC5 (128811739): actin related protein 2/3 complex, subunit 5 [K05754]
* ARPC5L (128817561): actin related protein 2/3 complex, subunit 5 [K05754]
* ARPC4 (128814171): actin related protein 2/3 complex, subunit 4 [K05755]
* ARPC1A (128815347): actin related protein 2/3 complex, subunit 1A/1B [K05757]
* ARPC1B (128815626): actin related protein 2/3 complex, subunit 1A/1B [K05757]
* ARPC2 (128810279): actin related protein 2/3 complex, subunit 2 [K05758]
* PFN2 (128812496): profilin [K05759]
* PFN1 (128820878): profilin [K05759]
* PXN (128816128): paxillin [K05760]
* RDX (128802944): radixin [K05762]
* MSN (128814400): moesin [K05763]
* TMSB4X (128803373): thymosin, beta 4 [K05764]
* CFL2 (128809165): cofilin [K05765]
* SSH1 (128816511): protein phosphatase slingshot [K05766; EC 3.1.3.16, 3.1.3.48]
* SSH2 (128817476): protein phosphatase slingshot [K05766; EC 3.1.3.16, 3.1.3.48]
* IQGAP2 (128821745): Ras GTPase-activating-like protein IQGAP2/3 [K05767]
* SPATA13 (128803287): Rho guanine nucleotide exchange factor 4/29 [K05769]
* PPP1CB (128804767): serine/threonine-protein phosphatase PP1 catalytic subunit [K06269; EC 3.1.3.16]
* PPP1CA (128809276): serine/threonine-protein phosphatase PP1 catalytic subunit [K06269; EC 3.1.3.16]
* PPP1CC (128816470): serine/threonine-protein phosphatase PP1 catalytic subunit [K06269; EC 3.1.3.16]
* PPP1R12A (128807196): protein phosphatase 1 regulatory subunit 12A [K06270]
* ITGB2 (128810274): integrin beta 2 [K06464]
* ITGA2B (128819790): integrin alpha 2B [K06476]
* ITGA1 (128822146): integrin alpha 1 [K06480]
* ITGA2 (128822147): integrin alpha 2 [K06481]
* ITGA3 (128819964): integrin alpha 3 [K06482]
* ITGA4 (128809993): integrin alpha 4 [K06483]
* ITGA6 (128810015): integrin alpha 6 [K06485]
* ITGAV (128809877): integrin alpha V [K06487]
* ITGB3 (128819824): integrin beta 3 [K06493]
* ITGB4 (128816951): integrin beta 4 [K06525]
* ITGA8 (128813683): integrin alpha 8 [K06584]
* ITGA9 (128820347): integrin alpha 9 [K06585]
* ITGA10 (128820449): integrin alpha 10 [K06586]
* ITGA11 (128813466): integrin alpha 11 [K06587]
* ITGB5 (128810199): integrin beta 5 [K06588]
* ITGB6 (128809802): integrin beta 6 [K06589]
* ITGB8 (128805942): integrin beta 8 [K06591]
* ARHGEF12 (128817975): Rho guanine nucleotide exchange factor 12 [K07532]
* KRAS (128807384): GTPase KRas [K07827]
* NRAS (128818685): GTPase NRas [K07828]
* RRAS2 (128809299): Ras-related protein R-Ras2 [K07830]
* MRAS (128810096): Ras-related protein M-Ras [K07831]
* EZR (128804876): ezrin [K08007]
* LPAR5 (128803453): lysophosphatidic acid receptor 5 [K08390]
* MYL2 (128816358): myosin regulatory light chain 2 [K10351]
* MYH9 (128807078): myosin heavy chain 9/10/11/14 [K10352]
* MYH11 (128815203): myosin heavy chain 9/10/11/14 [K10352]
* MYH10 (128816929): myosin heavy chain 9/10/11/14 [K10352]
* PPP1R12B (128818728): protein phosphatase 1 regulatory subunit 12B [K12329]
* MYL9 (128815814): myosin regulatory light chain 9 [K12755]
* MYL10 (128817228): myosin regulatory light chain 10 [K12756]
* 128807488: myosin regulatory light chain 12 [K12757]
* 128803066: fast skeletal myosin light chain 2 [K12758]
* DOCK1 (128810681): dedicator of cytokinesis protein 1 [K13708]
* ARHGEF7 (128803369): Rho guanine nucleotide exchange factor 7 [K13710]
* IQGAP1 (128813209): Ras GTPase-activating-like protein IQGAP1 [K16848]
* ACTR2 (128804567): actin-related protein 2 [K17260]
* ROCK2 (128804469): Rho-associated protein kinase 2 [K17388; EC 2.7.11.39]
* FGF1 (128814804): fibroblast growth factor 1 [K18496]
* ACTR3 (128810142): actin-related protein 3 [K18584]
* ACTR3B (128817836): actin-related protein 3 [K18584]
* FGF23 (128807026): fibroblast growth factor 23 [K22428]
* WASL (128807634): neural Wiskott-Aldrich syndrome protein [K23612]
* CYRIA (128805339): CYFIP-related Rac1 interactor [K27976]
* CYRIB (128813171): CYFIP-related Rac1 interactor [K27976]
* 128818938: CYFIP-related Rac1 interactor [K27976]

This pathway is Regulation of actin cytoskeleton - Vidua macroura (Pin-tailed whydah).
KEGG pathway vmc04810
Class: Cellular Processes > Cell motility
